Glyoxylate cycle in Kaistella haifensis DSM 19056

Class: Carbohydrate metabolism. Proteins placed by automatic annotation (unreviewed entries).

Sub-pathway: (S)-malate from isocitrate
Step 2 of 2: malate synthase (EC 2.3.3.9). Genes: AP75_03485 (A0A246BB94)
  glyoxylate + acetyl-CoA + H2O = (S)-malate + CoA + H(+) [RHEA:18181]
